Pathway: Arginine and proline metabolism - Aquitalea sp. USM4
KEGG pathway aqs00330
Organism: Aquitalea sp. USM4 (Prokaryotes > Bacteria > Betaproteobacteria > Aquitalea)
Genes are placed on KEGG's reference pathway by orthology. The organism may not use every step.
Class: Metabolism > Amino acid metabolism

Arginine succinyltransferase pathway, arginine => glutamate (module M00879, complete in this genome)
1) L-Arginine => N2-Succinyl-L-arginine. Succinyl-CoA + L-Arginine <=> CoA + N2-Succinyl-L-arginine (R00832, EC 2.3.1.109). Catalysed by arginine N-succinyltransferase: aruF (DKK66_13845), astA (DKK66_13850).
2) N2-Succinyl-L-arginine => N2-Succinyl-L-ornithine. N2-Succinyl-L-arginine + 2 H2O <=> N2-Succinyl-L-ornithine + CO2 + 2 Ammonia (R04189, EC 3.5.3.23). Catalysed by succinylarginine dihydrolase: astB (DKK66_13860).
3) N2-Succinyl-L-ornithine => N-Succinyl-L-glutamate 5-semialdehyde. N2-Succinyl-L-ornithine + 2-Oxoglutarate <=> N-Succinyl-L-glutamate 5-semialdehyde + L-Glutamate (R04217, EC 2.6.1.81). Catalysed by succinylornithine aminotransferase: DKK66_13840.
4) N-Succinyl-L-glutamate 5-semialdehyde => N-Succinyl-L-glutamate. N-Succinyl-L-glutamate 5-semialdehyde + NAD+ + H2O <=> N-Succinyl-L-glutamate + NADH + H+ (R05049, EC 1.2.1.71). Catalysed by succinylglutamic semialdehyde dehydrogenase: astD (DKK66_13855).
5) N-Succinyl-L-glutamate => L-Glutamate. N-Succinyl-L-glutamate + H2O <=> L-Glutamate + Succinate (R00411, EC 3.5.1.96). Catalysed by succinylglutamate desuccinylase: astE (DKK66_14450).

Proline biosynthesis, glutamate => proline (module M00015, complete in this genome)
1) L-Glutamate => L-Glutamyl 5-phosphate. ATP + L-Glutamate <=> ADP + L-Glutamyl 5-phosphate (R00239, EC 2.7.2.11). Catalysed by glutamate 5-kinase: DKK66_05755.
2) L-Glutamyl 5-phosphate => L-Glutamate 5-semialdehyde. L-Glutamate 5-semialdehyde + Orthophosphate + NADP+ <=> L-Glutamyl 5-phosphate + NADPH + H+ (R03313, EC 1.2.1.41). Catalysed by glutamate-5-semialdehyde dehydrogenase: DKK66_06260.
3) L-Glutamate 5-semialdehyde <=> (S)-1-Pyrroline-5-carboxylate. L-Glutamate 5-semialdehyde <=> (S)-1-Pyrroline-5-carboxylate + H2O (R03314). Non-enzymatic.
4) (S)-1-Pyrroline-5-carboxylate <=> L-Proline. L-Proline + NADP+ <=> (S)-1-Pyrroline-5-carboxylate + NADPH + H+ (R01251, EC 1.5.1.2). Catalysed by pyrroline-5-carboxylate reductase: DKK66_07435.

Proline degradation, proline => glutamate (module M00970, complete in this genome)
1) L-Proline => (S)-1-Pyrroline-5-carboxylate. L-Proline + Quinone <=> (S)-1-Pyrroline-5-carboxylate + Hydroquinone (R01253, EC 1.5.5.2). Catalysed by RHH-type transcriptional regulator, proline utilization regulon repressor / proline dehydrogenase / delta 1-pyrroline-5-carboxylate dehydrogenase: putA (DKK66_02190).
2) (S)-1-Pyrroline-5-carboxylate <=> L-Glutamate 5-semialdehyde. L-Glutamate 5-semialdehyde <=> (S)-1-Pyrroline-5-carboxylate + H2O (R03314). Non-enzymatic.
3) L-Glutamate 5-semialdehyde => L-Glutamate. L-Glutamate 5-semialdehyde + NADP+ + H2O <=> L-Glutamate + NADPH + H+ (R13148, EC 1.2.1.88). Catalysed by RHH-type transcriptional regulator, proline utilization regulon repressor / proline dehydrogenase / delta 1-pyrroline-5-carboxylate dehydrogenase: putA.

GABA biosynthesis, prokaryotes, putrescine => GABA (module M00136, partly present)
1) Putrescine => gamma-L-Glutamylputrescine. Reaction R07414. No gene is listed for this step.
2) gamma-L-Glutamylputrescine => gamma-Glutamyl-gamma-aminobutyraldehyde. gamma-L-Glutamylputrescine + H2O + Oxygen <=> gamma-Glutamyl-gamma-aminobutyraldehyde + Ammonia + Hydrogen peroxide (R07415, EC 1.4.3.-). Catalysed by gamma-glutamylputrescine oxidase: DKK66_11075, DKK66_12930, DKK66_14475, DKK66_16380.
3) gamma-Glutamyl-gamma-aminobutyraldehyde => 4-(L-gamma-Glutamylamino)butanoate. gamma-Glutamyl-gamma-aminobutyraldehyde + NAD+ + H2O <=> 4-(L-gamma-Glutamylamino)butanoate + NADH + H+ (R07417, EC 1.2.1.99). Catalysed by 4-(gamma-glutamylamino)butanal dehydrogenase: DKK66_16320, DKK66_19595. Alternatively: gamma-Glutamyl-gamma-aminobutyraldehyde + NADP+ + H2O <=> 4-(L-gamma-Glutamylamino)butanoate + NADPH + H+ (R07418, EC 1.2.1.99). Catalysed by 4-(gamma-glutamylamino)butanal dehydrogenase: DKK66_16320, DKK66_19595.
4) 4-(L-gamma-Glutamylamino)butanoate => 4-Aminobutanoate. Reaction R07419. No gene is listed for this step.

Polyamine biosynthesis, arginine => agmatine => putrescine => spermidine (module M00133, partly present)
1) L-Arginine => Agmatine. L-Arginine <=> Agmatine + CO2 (R00566, EC 4.1.1.19). Catalysed by arginine decarboxylase: DKK66_10095; arginine decarboxylase: DKK66_14480, DKK66_19635.
2) Agmatine => Putrescine. Reaction R01157. No gene is listed for this step.
3) New starting compound: S-Adenosyl-L-methionine => S-Adenosylmethioninamine. Reaction R00178. No gene is listed for this step.
4) S-Adenosylmethioninamine + Putrescine => Spermidine. S-Adenosylmethioninamine + Putrescine <=> 5'-Methylthioadenosine + Spermidine (R01920, EC 2.5.1.16). Catalysed by spermidine synthase: DKK66_05315.

Further reactions
- (S)-1-Pyrroline-5-carboxylate <=> L-Proline. L-Proline + NAD+ <=> (S)-1-Pyrroline-5-carboxylate + NADH + H+ (R01248, EC 1.5.1.2). Catalysed by pyrroline-5-carboxylate reductase: DKK66_07435.
- 4-Guanidinobutanamide => 4-Guanidinobutanoate. 4-Guanidinobutanamide + H2O <=> 4-Guanidinobutanoate + Ammonia (R03180, EC 3.5.1.4). Catalysed by amidase: DKK66_03480, DKK66_04880.
- 4-Guanidinobutanoate <=> 4-Aminobutanoate. 4-Guanidinobutanoate + H2O <=> 4-Aminobutanoate + Urea (R01990, EC 3.5.3.7). Catalysed by guanidinobutyrase: speB (DKK66_07265).
- Agmatine => N-Carbamoylputrescine. Agmatine + H2O <=> N-Carbamoylputrescine + Ammonia (R01416, EC 3.5.3.12). Catalysed by agmatine deiminase: aguA (DKK66_03490).
- 4-Aminobutyraldehyde => 4-Aminobutanoate. 4-Aminobutyraldehyde + NAD+ + H2O <=> 4-Aminobutanoate + NADH + H+ (R02549, EC 1.2.1.19). Catalysed by aminobutyraldehyde dehydrogenase: DKK66_01505.
- Putrescine => 4-Aminobutyraldehyde. Putrescine + Pyruvate <=> 4-Aminobutyraldehyde + L-Alanine (R08714, EC 2.6.1.113). Catalysed by putrescine---pyruvate transaminase: DKK66_02080, DKK66_16325, DKK66_19575.
- Spermidine => 4-Aminobutyraldehyde. Spermidine + Oxygen + H2O <=> 1,3-Diaminopropane + 4-Aminobutyraldehyde + Hydrogen peroxide (R01914, EC 1.5.99.6). Catalysed by spermidine dehydrogenase: DKK66_16065.
- Spermidine => 4-Aminobutyraldehyde. Spermidine + Acceptor + H2O <=> 1,3-Diaminopropane + 4-Aminobutyraldehyde + Reduced acceptor (R01915, EC 1.5.99.6). Catalysed by spermidine dehydrogenase: DKK66_16065.
- L-Glutamate 5-semialdehyde => L-Glutamate. L-Glutamate 5-semialdehyde + NAD+ + H2O <=> L-Glutamate + NADH + H+ (R00245, EC 1.2.1.88). Catalysed by RHH-type transcriptional regulator, proline utilization regulon repressor / proline dehydrogenase / delta 1-pyrroline-5-carboxylate dehydrogenase: putA.
- (S)-1-Pyrroline-5-carboxylate => L-Glutamate. (S)-1-Pyrroline-5-carboxylate + NAD+ + 2 H2O <=> L-Glutamate + NADH + H+ (R00707, EC 1.2.1.88). Catalysed by RHH-type transcriptional regulator, proline utilization regulon repressor / proline dehydrogenase / delta 1-pyrroline-5-carboxylate dehydrogenase: putA.
- L-1-Pyrroline-3-hydroxy-5-carboxylate => Hydroxyproline. Hydroxyproline + NAD+ <=> L-1-Pyrroline-3-hydroxy-5-carboxylate + NADH + H+ (R03291, EC 1.5.1.2). Catalysed by pyrroline-5-carboxylate reductase: DKK66_07435.
- L-1-Pyrroline-3-hydroxy-5-carboxylate => Hydroxyproline. Hydroxyproline + NADP+ <=> L-1-Pyrroline-3-hydroxy-5-carboxylate + NADPH + H+ (R03293, EC 1.5.1.2). Catalysed by pyrroline-5-carboxylate reductase: DKK66_07435.
- L-4-Hydroxyglutamate semialdehyde => L-erythro-4-Hydroxyglutamate. L-erythro-4-Hydroxyglutamate + NADH + H+ <=> L-4-Hydroxyglutamate semialdehyde + NAD+ + H2O (R05051, EC 1.2.1.88). Catalysed by RHH-type transcriptional regulator, proline utilization regulon repressor / proline dehydrogenase / delta 1-pyrroline-5-carboxylate dehydrogenase: putA.
- L-1-Pyrroline-3-hydroxy-5-carboxylate => L-erythro-4-Hydroxyglutamate. L-1-Pyrroline-3-hydroxy-5-carboxylate + NAD+ + 2 H2O <=> L-erythro-4-Hydroxyglutamate + NADH + H+ (R04444, EC 1.2.1.88). Catalysed by RHH-type transcriptional regulator, proline utilization regulon repressor / proline dehydrogenase / delta 1-pyrroline-5-carboxylate dehydrogenase: putA.
- L-1-Pyrroline-3-hydroxy-5-carboxylate => L-erythro-4-Hydroxyglutamate. L-1-Pyrroline-3-hydroxy-5-carboxylate + NADP+ + 2 H2O <=> L-erythro-4-Hydroxyglutamate + NADPH + H+ (R04445, EC 1.2.1.88). Catalysed by RHH-type transcriptional regulator, proline utilization regulon repressor / proline dehydrogenase / delta 1-pyrroline-5-carboxylate dehydrogenase: putA.
- Peptide => L-Proline. Peptide + H2O <=> L-Proline + Peptide (R00135, EC 3.4.11.5). Catalysed by proline iminopeptidase: pip (DKK66_08435).

Compounds on the reference map, across all species
Peptide; S-Adenosyl-L-methionine; Pyruvate; L-Glutamate; Glyoxylate; L-Arginine; L-Ornithine; Urea; Putrescine; L-Proline; Agmatine; Sarcosine; p-Coumaroyl-CoA; Creatine; Spermidine; 4-Aminobutanoate; Feruloyl-CoA; 5-Aminopentanoate; N-Carbamoylputrescine; L-Aspartate 4-semialdehyde; Nitric oxide; 4-Aminobutyraldehyde; Guanidinoacetate; Spermine; D-Proline; Creatinine; Homocarnosine; 1,3-Diaminopropane; 4-Guanidinobutanoate; N-Carbamoylsarcosine; 5-Amino-2-oxopentanoic acid; S-Adenosylmethioninamine; Hydroxyproline; L-Glutamate 5-semialdehyde; N-Acetyl-L-glutamate 5-semialdehyde; Nopaline; Phosphocreatine; N-Methylhydantoin; 4-Guanidinobutanal; N-Acetylputrescine; 4-Acetamidobutanoate; 4-Guanidinobutanamide; Phosphoguanidinoacetate; L-Glutamyl 5-phosphate; N2-Succinyl-L-arginine; Norspermidine; N2-Succinyl-L-ornithine; 1-Pyrroline-2-carboxylate; 5-Guanidino-2-oxopentanoate; (S)-1-Pyrroline-5-carboxylate; Octopine; L-1-Pyrroline-3-hydroxy-5-carboxylate; trans-3-Hydroxy-L-proline; N-Succinyl-L-glutamate; N-Succinyl-L-glutamate 5-semialdehyde; N(omega)-Hydroxyarginine; N4-Acetylaminobutanal; L-4-Hydroxyglutamate semialdehyde; L-Arginine phosphate; (4R)-4-Hydroxy-2-oxoglutarate; L-erythro-4-Hydroxyglutamate; Feruloylputrescine; gamma-L-Glutamylputrescine; gamma-Glutamyl-gamma-aminobutyraldehyde; 4-(L-gamma-Glutamylamino)butanoate; Carboxyspermidine; Carboxynorspermidine; p-Coumaroylputrescine; cis-3-Hydroxy-L-proline

Modules complete in this genome
- Proline biosynthesis, glutamate => proline (M00015)
- Arginine succinyltransferase pathway, arginine => glutamate (M00879)
- Proline degradation, proline => glutamate (M00970)

Related pathways
- Citrate cycle (TCA cycle); Arginine biosynthesis; Alanine, aspartate and glutamate metabolism; Glycine, serine and threonine metabolism; Cysteine and methionine metabolism; Lysine degradation; beta-Alanine metabolism; D-Amino acid metabolism; Glutathione metabolism; Glyoxylate and dicarboxylate metabolism; Butanoate metabolism; Pantothenate and CoA biosynthesis
